D-glycero-D-manno-heptose 7-phosphate biosynthesis in Mycobacterium timonense

Class: Carbohydrate biosynthesis. Proteins placed by automatic annotation (unreviewed entries).

Sub-pathway: D-glycero-alpha-D-manno-heptose 7-phosphate and D-glycero-beta-D-manno-heptose 7-phosphate from sedoheptulose 7-phosphate
Step 1 of 1: D-sedoheptulose-7-phosphate isomerase (EC 5.3.1.28). Genes: gmhA_1 (MTIM_05010, A0A7I9Z1B4)
  2 D-sedoheptulose 7-phosphate = D-glycero-alpha-D-manno-heptose 7-phosphate + D-glycero-beta-D-manno-heptose 7-phosphate [RHEA:27489]
